panAsp_v1 (panAsp-GEM): Selenocompound metabolism
Organism: Aspergillus oryzae
5 reactions and 2 genes.

- Reduced acceptor + L-Selenocysteine <-> L-alanine + Acceptor + Hydrogen selenide in the cytoplasm. L-selenocysteine selenide-lyase (L-alanine-forming) (EC 4.4.1.16), encoded by cluster_10800. Added from OtherAsp via addRxnsAndMets()
- 2 H(+) (energy metabolism) + 4 glutathione + Selenite -> 3 H2O + oxidized glutathione + Selenodiglutathione in the cytoplasm. OtherAsp_R09367, no gene assigned. Added from OtherAsp via addRxnsAndMets()
- glutathione + Selenodiglutathione -> oxidized glutathione + Glutathioselenol in the cytoplasm. OtherAsp_R09368, no gene assigned. Added from OtherAsp via addRxnsAndMets()
- L-Selenocysteine + O-Phosphorylhomoserine <-> phosphate + L-Selenocystathionine in the peroxisome. O-phosphorylhomoserine:selenocysteine Se-(3-amino-3-carboxypropyl)transferase; (EC 2.5.1.48), encoded by cluster_8864. Added from OtherAsp via addRxnsAndMets()
- O-succinyl-L-homoserine + L-Selenocysteine <-> succinate + L-Selenocystathionine in the peroxisome. O4-succinyl-L-homoserine:L-selenocysteine Se-(3-amino-3-carboxypropyl)transferase; (EC 2.5.1.48), encoded by cluster_8864. Added from OtherAsp via addRxnsAndMets()

Genes: cluster_10800, cluster_8864